Organism: Hyphomicrobium denitrificans ATCC 51888. Proteins placed by automatic annotation (unreviewed entries).

Sub-pathway: sulfite from sulfate
Step 1 of 3: sulfate adenylyltransferase (EC 2.7.7.4). Genes: cysD (Hden_1047, D8JV45)
  sulfate + ATP + H(+) = adenosine 5'-phosphosulfate + diphosphate [RHEA:18133]

Sub-pathway: hydrogen sulfide from sulfite (NADPH route)
Step 1 of 1: assimilatory sulfite reductase (NADPH) (EC 1.8.1.2). Genes: Hden_1490 (D8JXU3), cysI (Hden_1491, D8JXU4)
  hydrogen sulfide + 3 NADP(+) + 3 H2O = sulfite + 3 NADPH + 4 H(+) [RHEA:13801]

Pathway: hydrogen sulfide biosynthesis (sulfur metabolism) in Hyphomicrobium denitrificans ATCC 51888.
